AGORA2 Citrobacter koseri FDAARGOS 164: Aminosugar metabolism
Organism: Citrobacter koseri FDAARGOS 164
18 reactions and 15 genes.

1. N-Acetylglucosamine Kinase, EC 2.7.1.59
   N-acetyl-D-glucosamine + ATP => N-acetyl-D-glucosamine 6-phosphate(2-) + ADP + H+  (cytosol)
   Rhea 17420; KEGG R01201; MetaNetX MNXR95249

2. N-Acetylglucosamine-6-Phosphate Deacetylase, EC 3.5.1.25
   N-acetyl-D-glucosamine 6-phosphate(2-) + H2O => Acetate + D-Glucosamine 6-phosphate  (cytosol)
   Genes: Citrobacter_koseri_FDAARGOS_164__.RAST.CDS.3073
   Rhea 22939; KEGG R02059; MetaNetX MNXR95528

3. Glucosamine-6-Phosphate Deaminase, EC 3.5.99.6
   D-Glucosamine 6-phosphate + H2O => D-Fructose 6-phosphate + Ammonium  (cytosol)
   Genes: Citrobacter_koseri_FDAARGOS_164__.RAST.CDS.3074
   Rhea 12175; KEGG R00765; MetaNetX MNXR99905

4. Glutamine-Fructose-6-Phosphate Transaminase, EC 2.6.1.16
   D-Fructose 6-phosphate + L-glutamine => D-Glucosamine 6-phosphate + L-glutamate  (cytosol)
   Genes: Citrobacter_koseri_FDAARGOS_164__.RAST.CDS.1663
   MetaNetX MNXR100107

5. N-acetylmannosamine 6-phosphate epimerase, EC 5.1.3.9
   N-acetyl-D-mannosamine 6-phosphate(2-) <=> N-acetyl-D-glucosamine 6-phosphate(2-)  (cytosol)
   Genes: Citrobacter_koseri_FDAARGOS_164__.RAST.CDS.1139
   MetaNetX MNXR81674

6. Hexokinase (D-Glucosamine:ATP), EC 2.7.1.1, 2.7.1.8
   ATP + D-Glucosamine => ADP + D-Glucosamine 6-phosphate + H+  (cytosol)
   Rhea 10951; KEGG R01961; MetaNetX MNXR100613

7. UDP-N-Acetylglucosamine Diphosphorylase, EC 2.7.7.23
   N-Acetyl-D-glucosamine 1-phosphate + H+ + UTP => Diphosphate + UDP-N-acetyl-alpha-D-glucosamine(2-)  (cytosol)
   Genes: Citrobacter_koseri_FDAARGOS_164__.RAST.CDS.1664 and Citrobacter_koseri_FDAARGOS_164__.RAST.CDS.1664
   MetaNetX MNXR105033

8. UDP-N-acetylglucosamine 2-epimerase, EC 5.1.3.14
   UDP-N-acetyl-alpha-D-glucosamine(2-) <=> UDP-N-acetyl-D-mannosamine  (cytosol)
   Genes: Citrobacter_koseri_FDAARGOS_164__.RAST.CDS.1713
   MetaNetX MNXR55976

9. UDP-N-acetyl-D-mannosamine oxidoreductase, EC 1.1.1.336
   H2O + 2 NAD+ + UDP-N-acetyl-D-mannosamine => 3 H+ + 2 NADH + UDP-N-acetyl-D-mannosaminouronate  (cytosol)
   Genes: Citrobacter_koseri_FDAARGOS_164__.RAST.CDS.1714
   MetaNetX MNXR55975

10. UDP-N-acetyl-D-glucosamine 2-epimerase (Hydrolysis), EC 3.2.1.183, 5.1.3.14, 5.1.3.7
   H2O + UDP-N-acetyl-alpha-D-glucosamine(2-) <=> N-acetyl-D-mannosamine + H+ + UDP  (cytosol)
   Genes: Citrobacter_koseri_FDAARGOS_164__.RAST.CDS.1713
   KEGG R00414; MetaNetX MNXR105025

11. N-acetylneuraminate synthase, EC 2.5.1.56, 4.1.3.19
   N-acetyl-D-mannosamine + H2O + Phosphoenolpyruvate => N-acetylneuraminate + phosphate  (cytosol)
   Genes: Citrobacter_koseri_FDAARGOS_164__.RAST.CDS.4619
   MetaNetX MNXR26433

12. N-Acetylneuraminate lyase, EC 4.1.3.3
   N-acetylneuraminate => N-acetyl-D-mannosamine + Pyruvate  (cytosol)
   Genes: Citrobacter_koseri_FDAARGOS_164__.RAST.CDS.1141
   Rhea 23299; KEGG R01811; MetaNetX MNXR95296

13. N-Acetyl-D-Mannosamine Kinase, EC 2.7.1.60
   N-acetyl-D-mannosamine + ATP => N-acetyl-D-mannosamine 6-phosphate(2-) + ADP + H+  (cytosol)
   Genes: Citrobacter_koseri_FDAARGOS_164__.RAST.CDS.1138
   Rhea 25256; KEGG R02705; MetaNetX MNXR95805

14. CMP Sialic Acid Synthase, EC 2.7.7.43
   N-acetylneuraminate + CTP => CMP-N-acetyl-beta-neuraminate(2-) + Diphosphate  (cytosol)
   Genes: Citrobacter_koseri_FDAARGOS_164__.RAST.CDS.4621
   MetaNetX MNXR68555

15. UDP-N-Acetylglucosamine 4-Epimerase, EC 5.1.3.7
   UDP-N-acetyl-alpha-D-glucosamine(2-) <=> UDP-N-acetyl-D-galactosamine(2-)  (cytosol)
   Genes: Citrobacter_koseri_FDAARGOS_164__.RAST.CDS.3161 or Citrobacter_koseri_FDAARGOS_164__.RAST.CDS.3161
   MetaNetX MNXR55978

16. UDP-N-acetylglucosamine acyltransferase, EC 2.3.1.129
   (R)-3-Hydroxytetradecanoyl-[acyl-carrier protein] + UDP-N-acetyl-alpha-D-glucosamine(2-) <=> acyl carrier protein + UDP-3-O-(3-hydroxytetradecanoyl)-N-acetylglucosamine  (cytosol)
   Genes: Citrobacter_koseri_FDAARGOS_164__.RAST.CDS.2573
   MetaNetX MNXR38095

17. UDP-N-acetylglucosamine 1-carboxyvinyltransferase (EC 2.5.1.7)
   Phosphoenolpyruvate + UDP-N-acetyl-alpha-D-glucosamine(2-) <=> phosphate + UDP-N-acetyl-3-O-(1-carboxyvinyl)-D-glucosamine  (cytosol)
   Genes: Citrobacter_koseri_FDAARGOS_164__.RAST.CDS.1111
   MetaNetX MNXR55980

18. UDPgalactopyranose mutase, EC 5.4.99.9
   UDP-D-galactose(2-) => UDP-D-galacto-1,4-furanose  (cytosol)
   Genes: Citrobacter_koseri_FDAARGOS_164__.RAST.CDS.4613
   MetaNetX MNXR55999

Genes: Citrobacter_koseri_FDAARGOS_164__.RAST.CDS.4619, Citrobacter_koseri_FDAARGOS_164__.RAST.CDS.1141, Citrobacter_koseri_FDAARGOS_164__.RAST.CDS.3073, Citrobacter_koseri_FDAARGOS_164__.RAST.CDS.1139, Citrobacter_koseri_FDAARGOS_164__.RAST.CDS.1138, Citrobacter_koseri_FDAARGOS_164__.RAST.CDS.4621, Citrobacter_koseri_FDAARGOS_164__.RAST.CDS.3074, Citrobacter_koseri_FDAARGOS_164__.RAST.CDS.1663, Citrobacter_koseri_FDAARGOS_164__.RAST.CDS.1714, Citrobacter_koseri_FDAARGOS_164__.RAST.CDS.1713, Citrobacter_koseri_FDAARGOS_164__.RAST.CDS.3161, Citrobacter_koseri_FDAARGOS_164__.RAST.CDS.2573, Citrobacter_koseri_FDAARGOS_164__.RAST.CDS.1111, Citrobacter_koseri_FDAARGOS_164__.RAST.CDS.1664, Citrobacter_koseri_FDAARGOS_164__.RAST.CDS.4613